A KEGG organism pathway
Organism: Vibrio spartinae (Prokaryotes > Bacteria > other Gammaproteobacteria > Vibrio)
The steps and any description are KEGG's general ones. This genome's genes are matched to them by orthology.

[Genes]
recJ (Vspart_00557): Single-stranded-DNA-specific exonuclease RecJ [K07462; EC 3.1.-.-]
ssb (Vspart_02992): Helix-destabilizing protein [K03111]
recF (Vspart_00003): DNA replication and repair protein RecF [K03629]
recO (Vspart_00515): Recombination protein O [K03584]
recR (Vspart_01069): Recombination protein RecR [K06187]
recA (Vspart_02695): Recombinase [K03553]
polA (Vspart_03284): DNA polymerase I [K02335; EC 2.7.7.7]
ruvA (Vspart_01343): Holliday junction ATP-dependent DNA helicase RuvA [K03550]
ruvB (Vspart_01344): Holliday junction ATP-dependent DNA helicase RuvB [K03551; EC 5.6.2.4]
ruvC (Vspart_01342): Crossover junction endodeoxyribonuclease RuvC [K01159; EC 3.1.21.10]
recG (Vspart_00226): ATP-dependent DNA helicase RecG [K03655; EC 5.6.2.4]
recB (Vspart_02567): Exodeoxyribonuclease V beta chain [K03582; EC 3.1.11.5]
recC (Vspart_02568): Exodeoxyribonuclease V gamma chain [K03583; EC 3.1.11.5]
recD (Vspart_02566): Exodeoxyribonuclease V alpha chain [K03581; EC 3.1.11.5]
dnaE (Vspart_02503): DNA polymerase III subunit alpha [K02337; EC 2.7.7.7]
dnaN (Vspart_00002): DNA polymerase III subunit beta [K02338; EC 2.7.7.7]
dnaX (Vspart_01067): DNA polymerase III subunit tau [K02343; EC 2.7.7.7]
holA (Vspart_00963): DNA polymerase III subunit delta [K02340; EC 2.7.7.7]
holB (Vspart_02220): DNA polymerase III subunit delta' [K02341; EC 2.7.7.7]
polC_1 (Vspart_01585): DNA polymerase III PolC-type [K02342; EC 2.7.7.7]
polC_2 (Vspart_01619): DNA polymerase III PolC-type [K02342; EC 2.7.7.7]
dnaQ (Vspart_02493): DNA polymerase III subunit epsilon [K02342; EC 2.7.7.7]
polC_3 (Vspart_03131): DNA polymerase III PolC-type [K02342; EC 2.7.7.7]
polC_4 (Vspart_03797): DNA polymerase III PolC-type [K02342; EC 2.7.7.7]
holC (Vspart_00445): DNA polymerase III subunit chi [K02339; EC 2.7.7.7]
holD (Vspart_00630): DNA polymerase III subunit psi [K02344; EC 2.7.7.7]
priA (Vspart_00261): Primosomal protein N' [K04066; EC 5.6.2.4]
priB (Vspart_03054): Primosomal replication protein n [K02686]
priC (Vspart_01332): Primosomal replication protein N'' [K04067]

The pathway described above: Homologous recombination - Vibrio spartinae
KEGG pathway vsr03440
Class: Genetic Information Processing > Replication and repair
